A KEGG organism pathway
Organism: Streptomyces malaysiensis HNM0141 (Prokaryotes > Bacteria > Actinomycetota > Streptomyces)
Genes are placed on KEGG's reference pathway by orthology. The organism may not use every step.

## Reactions
Chorismate <=> Isochorismate (R01717, EC 5.4.4.2). Catalysed by isochorismate synthase: I1A49_41970.
(2S,3S)-2,3-Dihydro-2,3-dihydroxybenzoate => 2,3-Dihydroxybenzoate. (2S,3S)-2,3-Dihydro-2,3-dihydroxybenzoate + NAD+ <=> 2,3-Dihydroxybenzoate + NADH + H+ (R01505, EC 1.3.1.28). Catalysed by 2,3-dihydro-2,3-dihydroxybenzoate dehydrogenase: I1A49_41990.

## Compounds on the reference map, across all species
Citrate; 2,3-Dihydroxybenzoate; 3,4-Dihydroxybenzoate; Chorismate; Spermidine; Salicylate; Isochorismate; 3-Dehydroshikimate; (2S,3S)-2,3-Dihydro-2,3-dihydroxybenzoate; Enterochelin; Vibriobactin; Pyochelin; Yersiniabactin; Mycobactin S; Corynebactin; Myxochelin A; Myxochelin B; 3,4-Dihydroxybenzoyl-[aryl-carrier protein]; (3,4-Dihydroxybenzoyl)adenylate; N-Citryl-spermidine; N1-(3,4-Dihydroxybenzoyl)-N8-citryl spermidine; N8,N'8-Citryl-bis(spermidine); N1-(3,4-Dihydroxybenzoyl)-N8,N'8-citryl-bis(spermidine); Petrobactin

The pathway described above: Biosynthesis of siderophore group nonribosomal peptides - Streptomyces malaysiensis HNM0141
KEGG pathway ssoi01053
Class: Metabolism > Metabolism of terpenoids and polyketides

## Related pathways
Phenylalanine, tyrosine and tryptophan biosynthesis
